Exopolysaccharide biosynthesis - Mycolicibacterium tokaiense
KEGG pathway mty00543
Organism: Mycolicibacterium tokaiense (Prokaryotes > Bacteria > Actinomycetota > Mycolicibacterium)
Projected from a reference pathway through KEGG orthologs, so not all of it need apply to this organism.
Class: Metabolism > Glycan biosynthesis and metabolism

## Genes
  wecA (MTOK_01310): decaprenyl-phosphate N-acetylglucosaminephosphotransferase [K02851; EC 2.7.8.33, 2.7.8.35]
  MTOK_49530: glycosyl transferase family 1 [K20999]
